Adenosylcobalamin biosynthesis in Effusibacillus lacus

Class: Cofactor biosynthesis. Proteins placed by automatic annotation (unreviewed entries).

Sub-pathway: cob(II)yrinate a,c-diamide from sirohydrochlorin (anaerobic route)
Step 6 of 10: cobalt-precorrin-5B (C(1))-methyltransferase (EC 2.1.1.195). Genes: cbiD (EFBL_2687, A0A292YIW3)
  Co-precorrin-5B + S-adenosyl-L-methionine = Co-precorrin-6A + S-adenosyl-L-homocysteine [RHEA:26285]
Step 10 of 10: cobyrinate a,c-diamide synthase (glutamine-hydrolyzing) (EC 6.3.5.11). Genes: cbiA (EFBL_2682, A0A292YE40)
  cob(II)yrinate + 2 L-glutamine + 2 ATP + 2 H2O = cob(II)yrinate a,c diamide + 2 L-glutamate + 2 ADP + 2 phosphate + 2 H(+) [RHEA:26289]

Sub-pathway: adenosylcobalamin from cob(II)yrinate a,c-diamide
Step 2 of 7: corrinoid adenosyltransferase (EC 2.5.1.17). Genes: EFBL_0839 (A0A292YJY5), EFBL_2693 (A0A292YQK7)
  2 cob(II)alamin + reduced [electron-transfer flavoprotein] + 2 ATP = 2 adenosylcob(III)alamin + 2 triphosphate + oxidized [electron-transfer flavoprotein] + 3 H(+) [RHEA:28671]
  2 cob(II)yrinate a,c diamide + reduced [electron-transfer flavoprotein] + 2 ATP = 2 adenosylcob(III)yrinate a,c-diamide + 2 triphosphate + oxidized [electron-transfer flavoprotein] + 3 H(+) [RHEA:11528]
Step 5 of 7: adenosylcobinamide-phosphate guanylyltransferase (EC 2.7.7.62); adenosylcobinamide kinase (EC 2.7.1.156). Genes: EFBL_0984 (A0A292YJN3)
  adenosylcob(III)inamide phosphate + GTP + H(+) = adenosylcob(III)inamide-GDP + diphosphate [RHEA:22712]
  adenosylcob(III)inamide + ATP = adenosylcob(III)inamide phosphate + ADP + H(+) [RHEA:15769]
  adenosylcob(III)inamide + GTP = adenosylcob(III)inamide phosphate + GDP + H(+) [RHEA:15765]
Step 7 of 7: adenosylcobinamide-GDP ribazoletransferase (EC 2.7.8.26). Genes: cobS (EFBL_0986, A0A292YHT3)
  alpha-ribazole + adenosylcob(III)inamide-GDP = adenosylcob(III)alamin + GMP + H(+) [RHEA:16049]
  alpha-ribazole 5'-phosphate + adenosylcob(III)inamide-GDP = adenosylcob(III)alamin 5'-phosphate + GMP + H(+) [RHEA:23560]

Not placed at a step:
Member: threonine-phosphate decarboxylase (EC 4.1.1.81). Genes: EFBL_0987 (A0A292YKD8)
  O-phospho-L-threonine + H(+) = (R)-1-aminopropan-2-yl phosphate + CO2 [RHEA:11492]
Other members. Genes: cobQ (EFBL_0840, A0A292YCJ8), EFBL_2692 (A0A292YE41), cobD (EFBL_0985, A0A292YG50), EFBL_2688 (A0A292YM75), EFBL_2686 (A0A292YPC8), EFBL_2685 (A0A292YRB1), EFBL_2680 (A0A292YRD2), EFBL_2684 (A0A292YRJ7)
